MapMan bin: Coenzyme metabolism > iron-sulfur cluster assembly machinery > mitochondrial ISC system > assembly phase > cysteine desulfurase (NFS1)
Species: Manihot esculenta
Database: MapMan bin assignment (MapMan store resource 540)
Identifier: 7.11.2.1.1
Parent bin: Coenzyme metabolism > iron-sulfur cluster assembly machinery > mitochondrial ISC system > assembly phase

Genes assigned to this bin (1):
- LOC110628294 (cysteine desulfurase, mitochondrial)
